Organism: Spirodela polyrhiza
Source: MapMan bin assignment (PLAZA 5.0)

Component RNPS1 (1):
Spipo9G0052200

Component SRm160 (1):
Spipo6G0073400

Component PYM (1):
Spipo2G0048800

Component ACINUS (1):
Spipo15G0007700

Component PININ (2):
Spipo15G0017500, Spipo15G0017600

MapMan bin: Protein biosynthesis > mRNA quality control > Exon Junction complex (EJC) > peripheral components
Identifier: 17.3.1.2
Parent bin: Protein biosynthesis > mRNA quality control > Exon Junction complex (EJC)
Child terms with annotated genes: Protein biosynthesis > mRNA quality control > Exon Junction complex (EJC) > peripheral components > component RNPS1 (1); Protein biosynthesis > mRNA quality control > Exon Junction complex (EJC) > peripheral components > component SRm160 (1); Protein biosynthesis > mRNA quality control > Exon Junction complex (EJC) > peripheral components > component PYM (1); Protein biosynthesis > mRNA quality control > Exon Junction complex (EJC) > peripheral components > component ACINUS (1); Protein biosynthesis > mRNA quality control > Exon Junction complex (EJC) > peripheral components > component PININ (2)
